One subsystem of EMBL GEMs Blautia schinkii DSM 10518, a genome-scale metabolic model of Blautia schinkii DSM 10518: 6 reactions and 4 genes.
The model file names no subsystems; reactions are grouped by the subsystem or pathway that their identifiers have in BiGG, VMH, KEGG or MetaCyc, so a group may be only a fragment of its pathway.

- 4-Amino-5-hydroxymethyl-2-methylpyrimidine + CTP -> 4-Amino-2-methyl-5-phosphomethylpyrimidine + CDP + H+ in the cytosol. Hydroxymethylpyrimidine kinase (CTP), encoded by WP_084171910.1.
- 4-Amino-5-hydroxymethyl-2-methylpyrimidine + UTP -> 4-Amino-2-methyl-5-phosphomethylpyrimidine + H+ + UDP in the cytosol. Hydroxymethylpyrimidine kinase (UTP), encoded by WP_084171910.1.
- 4-Amino-5-hydroxymethyl-2-methylpyrimidine + GTP -> 4-Amino-2-methyl-5-phosphomethylpyrimidine + GDP + H+ in the cytosol. Hydroxymethylpyrimidine kinase (GTP), encoded by WP_084171910.1.
- 2-C-methyl-D-erythritol 2,4-cyclodiphosphate + H+ + Ferredoxin (reduced form 4:2) -> 1-hydroxy-2-methyl-2-(E)-butenyl 4-diphosphate + H2O + Ferredoxin (oxidized form 4:2) in the cytosol. 2C-methyl-D-erythritol 2,4 cyclodiphosphate dehydratase, encoded by WP_044939759.1.
- FADH2 + H+ + 5,10-Methylenetetrahydrofolate -> 5-Methyltetrahydrofolate + FAD in the cytosol. 5,10-methylenetetrahydrofolate reductase (FADH2) (EC 1.7.99.5), encoded by WP_044939215.1.
- D-4'-Phosphopantothenate + CTP + L-Cysteine -> N-((R)-4-Phosphopantothenoyl)-L-cysteine + CDP + H+ + Phosphate in the cytosol. Phosphopantothenate-cysteine ligase (EC 6.3.2.5), encoded by WP_044940120.1.

Genes: WP_084171910.1, WP_044939759.1, WP_044939215.1, WP_044940120.1

Subsystem: Vitamins and Cofactor Biosynthesis